L-lysine biosynthesis via DAP pathway in Bacteroides caecimuris

Class: Amino-acid biosynthesis. Proteins placed by automatic annotation (unreviewed entries).

Sub-pathway: (S)-tetrahydrodipicolinate from L-aspartate
Step 1 of 4: aspartate kinase (EC 2.7.2.4). Genes: A4V03_11080 (A0A1C7H2J7)
  L-aspartate + ATP = 4-phospho-L-aspartate + ADP [RHEA:23776]
Step 1 of 4: aspartate kinase (EC 2.7.2.4); homoserine dehydrogenase (EC 1.1.1.3). Genes: A4V03_14610 (A0A1C7H427)
  L-aspartate + ATP = 4-phospho-L-aspartate + ADP [RHEA:23776]
  L-homoserine + NADP(+) = L-aspartate 4-semialdehyde + NADPH + H(+) [RHEA:15761]
  L-homoserine + NAD(+) = L-aspartate 4-semialdehyde + NADH + H(+) [RHEA:15757]
Step 2 of 4: aspartate-semialdehyde dehydrogenase (EC 1.2.1.11). Genes: asd (A4V03_00360, A0A1C7GVA0)
  L-aspartate 4-semialdehyde + phosphate + NADP(+) = 4-phospho-L-aspartate + NADPH + H(+) [RHEA:24284]
Step 3 of 4: 4-hydroxy-tetrahydrodipicolinate synthase (EC 4.3.3.7). Genes: dapA (A4V03_08440, A0A1C7H1D1)
  L-aspartate 4-semialdehyde + pyruvate = (2S,4S)-4-hydroxy-2,3,4,5-tetrahydrodipicolinate + H2O + H(+) [RHEA:34171]

Sub-pathway: DL-2,6-diaminopimelate from (S)-tetrahydrodipicolinate
Step 1 of 1: diaminopimelate dehydrogenase (EC 1.4.1.16). Genes: A4V03_13265 (A0A1C7H4F0)
  meso-2,6-diaminopimelate + NADP(+) + H2O = (S)-2-amino-6-oxoheptanedioate + NH4(+) + NADPH + H(+) [RHEA:13561]

Sub-pathway: LL-2,6-diaminopimelate from (S)-tetrahydrodipicolinate (aminotransferase route)
Step 1 of 1: LL-diaminopimelate aminotransferase (EC 2.6.1.83). Genes: dapL (A4V03_10180, A0A1C7H054)
  (2S,6S)-2,6-diaminopimelate + 2-oxoglutarate = (S)-2,3,4,5-tetrahydrodipicolinate + L-glutamate + H2O + H(+) [RHEA:23988]

Sub-pathway: DL-2,6-diaminopimelate from LL-2,6-diaminopimelate
Step 1 of 1: diaminopimelate epimerase (EC 5.1.1.7). Genes: dapF (A4V03_10175, A0A1C7GZ69)
  (2S,6S)-2,6-diaminopimelate = meso-2,6-diaminopimelate [RHEA:15393]

Sub-pathway: L-lysine from DL-2,6-diaminopimelate
Step 1 of 1: diaminopimelate decarboxylase (EC 4.1.1.20). Genes: lysA (A4V03_11075, A0A1C7H0I1)
  meso-2,6-diaminopimelate + H(+) = L-lysine + CO2 [RHEA:15101]
